One subsystem of Photobacterium_phosphoreum_S17_bc13_testmultiplegenomes (TheMEMOLab/SalmonMicrobialGenomeAtlas_SMGA), a genome-scale metabolic model of Photobacterium phosphoreum: 3 reactions and 1 gene.

reaction | equation | compartment | EC | gene rule | PMID
a-galactosidase (melibiose) | H2O + Melibiose → D-Galactose + D-glucose | cytosol | 3.2.1.22 | Photobacterium_phosphoreum_S17_bc13__testmultiplegenomes.RAST.CDS.4699 | -
a-galactosidase (stachyose) | H2O + Stachyose ⇌ D-Galactose + Raffinose | cytosol | - | Photobacterium_phosphoreum_S17_bc13__testmultiplegenomes.RAST.CDS.4699 | -
Raffinose galactohydrolase | H2O + Raffinose → D-Galactose + Sucrose | cytosol | 3.2.1, 3.2.1.22 | Photobacterium_phosphoreum_S17_bc13__testmultiplegenomes.RAST.CDS.4699 | -

Subsystem: Plant polysaccharide degradation